Pathway: Pyrimidine metabolism - Sphingobacterium bambusae
KEGG pathway sbam00240
Organism: Sphingobacterium bambusae (Prokaryotes > Bacteria > Bacteroidota > Sphingobacterium)
The steps and any description are KEGG's general ones. This genome's genes are matched to them by orthology.
Only part of this genome's gene assignments is listed here.
Class: Metabolism > Nucleotide metabolism

[Reactions]
  L-Glutamine => Carbamoyl phosphate. 2 ATP + L-Glutamine + HCO3- + H2O <=> 2 ADP + Orthophosphate + L-Glutamate + Carbamoyl phosphate (R00575, EC 6.3.5.5). Catalysed by carbamoyl-phosphate synthase large subunit: carB (SCB77_15195); carbamoyl-phosphate synthase small subunit: carA (SCB77_06180).
  Carbamoyl phosphate => N-Carbamoyl-L-aspartate. Carbamoyl phosphate + L-Aspartate <=> Orthophosphate + N-Carbamoyl-L-aspartate (R01397, EC 2.1.3.2). Catalysed by aspartate carbamoyltransferase catalytic subunit: SCB77_15740.
  N-Carbamoyl-L-aspartate <=> (S)-Dihydroorotate. (S)-Dihydroorotate + H2O <=> N-Carbamoyl-L-aspartate (R01993, EC 3.5.2.3). Catalysed by dihydroorotase: SCB77_04645.
  Orotate + 5-Phospho-alpha-D-ribose 1-diphosphate <=> Orotidine 5'-phosphate. Orotidine 5'-phosphate + Diphosphate <=> Orotate + 5-Phospho-alpha-D-ribose 1-diphosphate (R01870, EC 2.4.2.10). Catalysed by orotate phosphoribosyltransferase: pyrE (SCB77_06350).
  Orotidine 5'-phosphate => UMP. Orotidine 5'-phosphate <=> UMP + CO2 (R00965, EC 4.1.1.23). Catalysed by orotidine-5'-phosphate decarboxylase: pyrF (SCB77_02530).
  UDP => dUDP. dUDP + Thioredoxin disulfide + H2O <=> Thioredoxin + UDP (R02018, EC 1.17.4.1). Catalysed by ribonucleoside-diphosphate reductase alpha chain: nrdE (SCB77_09455); ribonucleoside-diphosphate reductase beta chain: nrdF (SCB77_09460).
  UMP <=> UDP. ATP + UMP <=> ADP + UDP (R00158, EC 2.7.4.22). Catalysed by uridylate kinase: pyrH (SCB77_07605).
  Uracil => UMP. UMP + Diphosphate <=> Uracil + 5-Phospho-alpha-D-ribose 1-diphosphate (R00966, EC 2.4.2.9). Catalysed by uracil phosphoribosyltransferase: upp (SCB77_15255); pyrimidine operon attenuation protein / uracil phosphoribosyltransferase: SCB77_15870.
  UMP => Uridine. UMP + H2O <=> Uridine + Orthophosphate (R00963, EC 3.1.3.5). Catalysed by 5'/3'-nucleotidase: surE (SCB77_11555), surE (SCB77_19470).
  Uridine => UMP. ATP + Uridine <=> ADP + UMP (R00964, EC 2.7.1.48). Catalysed by uridine kinase: SCB77_18010.
  Uridine => UMP. UTP + Uridine <=> UDP + UMP (R00967). Catalysed by uridine kinase: SCB77_18010.
  Uridine => UMP. GTP + Uridine <=> GDP + UMP (R00968, EC 2.7.1.48). Catalysed by uridine kinase: SCB77_18010.
  Uridine => UMP. ITP + Uridine <=> IDP + UMP (R00970). Catalysed by uridine kinase: SCB77_18010.
  Uridine <=> Uracil. Uridine + Orthophosphate <=> Uracil + alpha-D-Ribose 1-phosphate (R01876, EC 2.4.2.3). Catalysed by uridine phosphorylase: SCB77_04895.
  Uridine => UMP. dGTP + Uridine <=> dGDP + UMP (R01880). Catalysed by uridine kinase: SCB77_18010.
  Uridine => UMP. dTTP + Uridine <=> dTDP + UMP (R02097). Catalysed by uridine kinase: SCB77_18010.
  Uridine => UMP. dCTP + Uridine <=> dCDP + UMP (R02327). Catalysed by uridine kinase: SCB77_18010.
  Uridine => UMP. dUTP + Uridine <=> dUDP + UMP (R02332). Catalysed by uridine kinase: SCB77_18010.
  dUMP => Deoxyuridine. dUMP + H2O <=> Deoxyuridine + Orthophosphate (R02102, EC 3.1.3.5). Catalysed by 5'/3'-nucleotidase: surE.
  Deoxyuridine => dUMP. ATP + Deoxyuridine <=> ADP + dUMP (R02099, EC 2.7.1.21). Catalysed by thymidine kinase: SCB77_05895.
  Deoxyuridine <=> Uracil. Deoxyuridine + Orthophosphate <=> Uracil + 2-Deoxy-D-ribose 1-phosphate (R02484, EC 2.4.2.3). Catalysed by uridine phosphorylase: SCB77_04895.
  dTMP => Thymidine. dTMP + H2O <=> Thymidine + Orthophosphate (R01569, EC 3.1.3.5). Catalysed by 5'/3'-nucleotidase: surE.
  Thymidine => dTMP. ATP + Thymidine <=> ADP + dTMP (R01567, EC 2.7.1.21). Catalysed by thymidine kinase: SCB77_05895.
  Cytidine => CMP. ATP + Cytidine <=> ADP + CMP (R00513, EC 2.7.1.48). Catalysed by uridine kinase: SCB77_18010.
  CMP => Cytidine. CMP + H2O <=> Cytidine + Orthophosphate (R00511, EC 3.1.3.5). Catalysed by 5'/3'-nucleotidase: surE.
  Cytidine => CMP. UTP + Cytidine <=> UDP + CMP (R00516). Catalysed by uridine kinase: SCB77_18010.
  CMP <=> CDP. ATP + CMP <=> ADP + CDP (R00512, EC 2.7.4.25). Catalysed by CMP/dCMP kinase: cmk (SCB77_20975).
  CDP => dCDP. dCDP + Thioredoxin disulfide + H2O <=> Thioredoxin + CDP (R02024, EC 1.17.4.1). Catalysed by ribonucleoside-diphosphate reductase alpha chain: nrdE; ribonucleoside-diphosphate reductase beta chain: nrdF.
  dCMP => Deoxycytidine. dCMP + H2O <=> Deoxycytidine + Orthophosphate (R01664, EC 3.1.3.5). Catalysed by 5'/3'-nucleotidase: surE.
  dCMP <=> dCDP. ATP + dCMP <=> ADP + dCDP (R01665, EC 2.7.4.25). Catalysed by CMP/dCMP kinase: cmk.
  dCTP => dUTP. dCTP + H2O <=> dUTP + Ammonia (R02325, EC 3.5.4.13). Catalysed by dCTP deaminase: dcd (SCB77_10050).
  Cytidine => CMP. GTP + Cytidine <=> GDP + CMP (R00517, EC 2.7.1.48). Catalysed by uridine kinase: SCB77_18010.
  Cytidine => CMP. dATP + Cytidine <=> dADP + CMP (R01548). Catalysed by uridine kinase: SCB77_18010.
  Cytidine => CMP. dGTP + Cytidine <=> dGDP + CMP (R02091). Catalysed by uridine kinase: SCB77_18010.
  Cytidine => CMP. dCTP + Cytidine <=> dCDP + CMP (R02371). Catalysed by uridine kinase: SCB77_18010.
  Cytidine => CMP. dUTP + Cytidine <=> dUDP + CMP (R02372). Catalysed by uridine kinase: SCB77_18010.
  3'-UMP => Uridine. 3'-UMP + H2O <=> Uridine + Orthophosphate (R01877, EC 3.1.3.6). Catalysed by 5'/3'-nucleotidase: surE.
  3'-CMP => Cytidine. 3'-CMP + H2O <=> Cytidine + Orthophosphate (R02370, EC 3.1.3.6). Catalysed by 5'/3'-nucleotidase: surE.
